One subsystem of AGORA2 Citrobacter sp 30 2, a genome-scale metabolic model of Citrobacter sp 30 2, version 2.01: 19 reactions and 18 genes.

- L-aspartate + Water + O2 => Hydrogen peroxide + Ammonium + Oxaloacetate in the cytosol. L-aspartate oxidase (EC 1.4.3.16), encoded by 469595.3.peg.954.
- L-aspartate + O2 => Hydrogen peroxide + proton + Iminoaspartate in the cytosol. L-aspartate oxidase (EC 1.4.3.16), encoded by 469595.3.954.peg.
- Dihydroxyacetone phosphate + Iminoaspartate => 2 Water + hydrogenphosphate + quinolinate(2-) in the cytosol. quinolinate synthase (EC 4.1.99.-), encoded by 469595.3.1401.peg.
- 2 proton + 5-Phospho-alpha-D-ribose 1-diphosphate + quinolinate(2-) => Carbon dioxide + Nicotinate D-ribonucleotide + Diphosphate in the cytosol. Nicotinate-Nucleotide Diphosphorylase (Carboxylating) (EC 2.4.2.19), encoded by 469595.3.3419.peg.
- ATP + proton + Nicotinate D-ribonucleotide => Deamino-NAD+ + Diphosphate in the cytosol. Nicotinate-Nucleotide Adenylyltransferase (EC 2.7.7.1, 2.7.7.18), encoded by 469595.3.1302.peg.
- ATP + Deamino-NAD+ + Ammonium => AMP + proton + Nicotinamide adenine dinucleotide + Diphosphate in the cytosol. NAD synthase (nh3) (EC 6.3.1.5, 6.3.5.1), encoded by 469595.3.1916.peg.
- 5,6-Dimethylbenzimidazole + Nicotinate D-ribonucleotide => N1-(5-Phospho-alpha-D-ribosyl)-5,6-dimethylbenzimidazole + proton + Nicotinate in the cytosol. Nicotinate-nucleotide dimethylbenzimidazole phosphoribosyltransferase (EC 2.4.2.21), encoded by 469595.3.peg.407.
- proton + Nicotinate + 5-Phospho-alpha-D-ribose 1-diphosphate => Nicotinate D-ribonucleotide + Diphosphate in the cytosol. NAPRTase (EC 2.4.2.11), encoded by 469595.3.peg.1566.
- Water + Nicotinate D-ribonucleotide => Nicotinate D-ribonucleoside + hydrogenphosphate in the cytosol. Nicotinate D-Ribonucleotide Phosphohydrolase (EC 3.1.3.-, 3.1.3.5), encoded by 469595.3.peg.1138.
- proton + Nicotinate + alpha-D-Ribose 1-phosphate <=> Nicotinate D-ribonucleoside + hydrogenphosphate in the cytosol. nucleotide phosphatase (EC 2.4.2.1), encoded by 469595.3.peg.1610 or 469595.3.peg.3293.
- L-aspartate + FMN => Reduced FMN + proton + Iminoaspartate in the cytosol. L-aspartate oxidase (EC 1.4.3.16), encoded by 469595.3.peg.954.
- ATP + Nicotinamide adenine dinucleotide => ADP + proton + Nicotinamide adenine dinucleotide phosphate in the cytosol. NAD Kinase (EC 2.7.1.23), encoded by 469595.3.peg.2415.
- dTTP + Nicotinamide adenine dinucleotide => dTDP + proton + Nicotinamide adenine dinucleotide phosphate in the cytosol. NAD kinase (dTTP) (EC 2.7.1.23), encoded by 469595.3.peg.2415.
- Nicotinamide adenine dinucleotide + Nicotinamide adenine dinucleotide phosphate - reduced <=> Nicotinamide adenine dinucleotide - reduced + Nicotinamide adenine dinucleotide phosphate in the cytosol. NAD(P) transhydrogenase (B-specific) (EC 1.6.1.1), encoded by (469595.3.peg.2104 and 469595.3.peg.2105) or 469595.3.peg.4595.
- ATP + proton + NMN => Nicotinamide adenine dinucleotide + Diphosphate in the cytosol. nicotinamide-nucleotide adenylyltransferase (EC 2.7.7.1, 2.7.7.18), encoded by 469595.3.peg.3298.
- ADP + proton + NMN => ATP + N-Ribosylnicotinamide in the cytosol. NMN phosphatase (EC 3.1.3.2), encoded by 469595.3.peg.3298.
- hydrogenphosphate + N-Ribosylnicotinamide <=> proton + Nicotinamide + alpha-D-Ribose 1-phosphate in the cytosol. Purine-Nucleoside Phosphorylase (EC 2.4.2.-, 2.4.2.1), encoded by 469595.3.peg.1610 or 469595.3.peg.3293.
- proton + Nicotinamide + 5-Phospho-alpha-D-ribose 1-diphosphate => NMN + Diphosphate in the cytosol. Nicotinamide Ribotide (NMN) Synthetase (EC 2.4.2.12), encoded by 469595.3.peg.3580.
- Water + Nicotinamide => Nicotinate + Ammonium in the cytosol. nicotinamidase (EC 3.5.1.19), encoded by 469595.3.peg.1889.

Subsystem: NAD metabolism